A KEGG organism pathway
Organism: Thermococcus nautili (Prokaryotes > Archaea > Methanobacteriota > Thermococcus)
The steps and any description are KEGG's general ones. This genome's genes are matched to them by orthology.

Reaction sequence 1 (genes listed for only part of it)
(1) L-Methionine => S-Adenosyl-L-methionine. Orthophosphate + Diphosphate + S-Adenosyl-L-methionine <=> ATP + L-Methionine + H2O (R00177, EC 2.5.1.6). Catalysed by S-adenosylmethionine synthetase: BD01_0453.
(2) S-Adenosyl-L-methionine => S-Adenosyl-L-homocysteine. Reaction R04858. No gene is listed for this step.
(3) S-Adenosyl-L-homocysteine => L-Homocysteine. S-Adenosyl-L-homocysteine + H2O <=> Adenosine + L-Homocysteine (R00192, EC 3.13.2.1). Catalysed by adenosylhomocysteinase: BD01_1595.
(4) L-Serine + L-Homocysteine => L-Cystathionine. Reaction R01290. No gene is listed for this step.

Further reactions
S-Adenosyl-L-methionine => S-Adenosylmethioninamine. S-Adenosyl-L-methionine + H+ <=> S-Adenosylmethioninamine + CO2 (R00178, EC 4.1.1.50). Catalysed by S-adenosylmethionine decarboxylase: BD01_1390.
S-Adenosylmethioninamine => 5'-Methylthioadenosine. S-Adenosylmethioninamine + Putrescine <=> 5'-Methylthioadenosine + Spermidine (R01920, EC 2.5.1.16). Catalysed by spermidine synthase: BD01_1700.
5'-Methylthioadenosine => S-Methyl-5-thio-D-ribose 1-phosphate. 5'-Methylthioadenosine + Orthophosphate <=> Adenine + S-Methyl-5-thio-D-ribose 1-phosphate (R01402, EC 2.4.2.28). Catalysed by 5'-methylthioadenosine phosphorylase: BD01_1812.
S-Methyl-5-thio-D-ribose 1-phosphate <=> S-Methyl-5-thio-D-ribulose 1-phosphate (R04420, EC 5.3.1.23). Catalysed by methylthioribose-1-phosphate isomerase: BD01_0895.
L-Aspartate 4-semialdehyde <=> L-Homoserine. L-Homoserine + NAD+ <=> L-Aspartate 4-semialdehyde + NADH + H+ (R01773, EC 1.1.1.3). Catalysed by homoserine dehydrogenase: BD01_2086.
L-Aspartate 4-semialdehyde <=> L-Homoserine. L-Homoserine + NADP+ <=> L-Aspartate 4-semialdehyde + NADPH + H+ (R01775, EC 1.1.1.3). Catalysed by homoserine dehydrogenase: BD01_2086.
5'-Methylthioadenosine => 5'-S-Methyl-5'-thioinosine. 5'-Methylthioadenosine + H2O <=> 5'-S-Methyl-5'-thioinosine + Ammonia (R09660, EC 3.5.4.31). Catalysed by 5-methylthioadenosine/S-adenosylhomocysteine deaminase: BD01_0728, BD01_1810.
S-Inosyl-L-homocysteine => S-Adenosyl-L-homocysteine. S-Adenosyl-L-homocysteine + H2O <=> S-Inosyl-L-homocysteine + Ammonia (R00193, EC 3.5.4.28). Catalysed by 5-methylthioadenosine/S-adenosylhomocysteine deaminase: BD01_0728, BD01_1810.
3-Sulfino-L-alanine => 3-Sulfinylpyruvate. 3-Sulfino-L-alanine + 2-Oxoglutarate <=> 3-Sulfinylpyruvate + L-Glutamate (R02619, EC 2.6.1.1). Catalysed by aspartate aminotransferase: BD01_1614.
L-Cysteine <=> Mercaptopyruvate. L-Cysteine + 2-Oxoglutarate <=> Mercaptopyruvate + Glutamate (R00896, EC 2.6.1.1). Catalysed by aspartate aminotransferase: BD01_1614.
L-Cysteate <=> 3-Sulfopyruvate. L-Cysteate + 2-Oxoglutarate <=> 3-Sulfopyruvate + L-Glutamate (R02433, EC 2.6.1.1). Catalysed by aspartate aminotransferase: BD01_1614.
L-Serine => O-Phospho-L-serine. ADP + L-Serine <=> AMP + O-Phospho-L-serine (R12342, EC 2.7.1.226). Catalysed by L-serine kinase (ADP): BD01_0459.
O-Phospho-L-serine <=> 3-Phosphonooxypyruvate. O-Phospho-L-serine + 2-Oxoglutarate <=> 3-Phosphonooxypyruvate + L-Glutamate (R04173, EC 2.6.1.52). Catalysed by phosphoserine transaminase: BD01_2055.
3-Phosphonooxypyruvate <=> 3-Phospho-D-glycerate. 3-Phospho-D-glycerate + NAD+ <=> 3-Phosphonooxypyruvate + NADH + H+ (R01513, EC 1.1.1.95). Catalysed by D-3-phosphoglycerate dehydrogenase / 2-oxoglutarate reductase: BD01_1926.
1-Aminocyclopropane-1-carboxylate => 2-Oxobutanoate. 1-Aminocyclopropane-1-carboxylate + H2O <=> 2-Oxobutanoate + Ammonia (R00997, EC 3.5.99.7). Catalysed by 1-aminocyclopropane-1-carboxylate deaminase: BD01_1551.

Other genes on the map
BD01_0183: Ferredoxin

Name of this pathway: Cysteine and methionine metabolism - Thermococcus nautili
KEGG pathway tnu00270
Class: Metabolism > Amino acid metabolism
